Phenylalanine Metabolism (SMP0425564)

Organism: Dialister succinatiphilus YIT 11850
Category: Metabolite Pathway / Metabolic
Propagated by homology from SMP0000938

Proteins
Aminotransferase; S-adenosylmethionine decarboxylase proenzyme; Dihydrolipoyl dehydrogenase

Genes in the diagram
HMPREF9453_01808, HMPREF9453_00039, HMPREF9453_01296, HMPREF9453_00959, HMPREF9453_01376, speD, HMPREF9453_01928, HMPREF9453_00151, HMPREF9453_00914

Compounds and other labels in the diagram
2-Phenylacetamide; Amino acid; Ammonia; Carbon dioxide; Chorismate;  D-phenylalanine; ferroheme b; Hydrogen Ion; L-Glutamic acid; L-Phenylalanine; Oxoglutaric acid; Oxygen; Phenylpyruvic acid; Prephenate; Protein; Pyridoxal 5'-phosphate; Water

Description
The pathways of the metabolism of phenylalaline begins with the conversion of chorismate to prephenate through a P-protein (chorismate mutase:pheA). Prephenate then interacts with a hydrogen ion through the same previous enzyme resulting in a release of carbon dioxide, water and a phenolpyruvic acid. Three enzymes those enconde by tyrB, aspC and ilvE are involved in catalyzing the third step of these pathways, all three can contribute to the synthesis of phenylalanine: only tyrB and aspC contribute to biosynthesis of tyrosine. Phenolpyruvic acid can also be obtained from a reversivle reaction with ammonia, a reduced acceptor and a D-amino acid dehydrogenase, resulting in a water, an acceptor and a D-phenylalanine, which can be then transported into the periplasmic space by aromatic amino acid exporter. L-phenylalanine also interacts in two reversible reactions, one involved with oxygen through a catalase peroxidase resulting in a carbon dioxide and 2-phenylacetamide. The other reaction involved an interaction with oxygen through a phenylalanine aminotransferase resulting in a oxoglutaric acid and phenylpyruvic acid. L-phenylalanine can be imported into the cytoplasm through an aromatic amino acid:H+ symporter AroP. The compound can also be imported into the periplasmic space through a transporter: L-amino acid efflux transporter.